One subsystem of Gut microbiome atlas model msp_1208, a genome-scale metabolic model of unclassified Lactobacillus (metagenomic species pangenome msp_1208): 5 reactions.
The model file names no subsystems; reactions are grouped by the subsystem or pathway that their identifiers have in BiGG, VMH, KEGG or MetaCyc, so a group may be only a fragment of its pathway.

1. 2-Hydroxybutyrate:NAD+ oxidoreductase, EC 1.1.1.27
   NADH + H+ + 2-Oxobutyrate → NAD + 2-Hydroxybutyrate  (cytosol)

2. Glycerone-phosphate phospho-lyase, EC 4.2.3.3
   Glycerone-phosphate → Phosphate + H+ + 2-Oxopropanal  (cytosol)

3. Acetyl-CoA:formate C-acetyltransferase, EC 2.3.1.54
   CoA + 2-Oxobutyrate → Formate + Propionyl-CoA  (cytosol)

4. acetyl-CoA:phosphate acetyltransferase, EC 2.3.1.8
   Phosphate + H+ + Propionyl-CoA ⇌ CoA + Propionyl phosphate  (cytosol)

5. ATP:acetate phosphotransferase, EC 2.7.2.1, 2.7.2.15
   ADP + Propionyl phosphate → ATP + H+ + Propionate  (cytosol)

Subsystem: Propanoate metabolism